Pathway: Phosphatidylinositol signaling system - Bison bison bison (American bison)
KEGG pathway bbis04070
Organism: Bison bison bison (American bison) (Eukaryotes > Animals > Mammals > Artiodactyla)
The steps and any description are KEGG's general ones. This genome's genes are matched to them by orthology.
Class: Environmental Information Processing > Signal transduction

[Reactions]
* 1D-myo-Inositol 3-phosphate => myo-Inositol. 1D-myo-Inositol 3-phosphate + H2O <=> myo-Inositol + Orthophosphate (R01187, EC 3.1.3.25). Catalysed by myo-inositol-1(or 4)-monophosphatase: IMPA1 (104993090), IMPA2 (105002479).
* myo-Inositol + CDP-diacylglycerol => 1-Phosphatidyl-D-myo-inositol. CDP-diacylglycerol + myo-Inositol <=> CMP + 1-Phosphatidyl-D-myo-inositol (R01802, EC 2.7.8.11). Catalysed by CDP-diacylglycerol--inositol 3-phosphatidyltransferase: CDIPT (104986644).
* 1-Phosphatidyl-D-myo-inositol => 1,2-Diacyl-sn-glycerol + Inositol 1-phosphate. 1-Phosphatidyl-D-myo-inositol + H2O <=> Inositol 1-phosphate + 1,2-Diacyl-sn-glycerol (R03332, EC 3.1.4.11). Catalysed by phosphatidylinositol phospholipase C, gamma-1: PLCG1 (104980493); phosphatidylinositol phospholipase C, delta: PLCD3 (104982967), PLCD1 (104985417), PLCD4 (105003772); phosphatidylinositol phospholipase C, beta: PLCB4 (104984484), PLCB1 (104984486), PLCB3 (104987189), PLCB2 (104994462); phosphatidylinositol phospholipase C, gamma-2: PLCG2 (104996518); phosphatidylinositol phospholipase C, epsilon: PLCE1 (104990190); phosphatidylinositol phospholipase C, zeta: PLCZ1 (105000192).
* Inositol 1-phosphate => myo-Inositol. Inositol 1-phosphate + H2O <=> myo-Inositol + Orthophosphate (R01185, EC 3.1.3.25). Catalysed by myo-inositol-1(or 4)-monophosphatase: IMPA1, IMPA2.
* 1,2-Diacyl-sn-glycerol => Phosphatidate. ATP + 1,2-Diacyl-sn-glycerol <=> ADP + Phosphatidate (R02240, EC 2.7.1.107). Catalysed by diacylglycerol kinase (ATP): DGKI (104982381), DGKQ (104984534), DGKA (104988052), DGKD (104989554), 104990386, DGKE (104997941), DGKG (104998619), DGKH (104999123), DGKB (105004516).
* Phosphatidate => CDP-diacylglycerol. CTP + Phosphatidate <=> Diphosphate + CDP-diacylglycerol (R01799, EC 2.7.7.41). Catalysed by phosphatidate cytidylyltransferase: CDS2 (104986029), CDS1 (104992935).
* 1-Phosphatidyl-D-myo-inositol => 1-Phosphatidyl-1D-myo-inositol 4-phosphate. ATP + 1-Phosphatidyl-D-myo-inositol <=> ADP + 1-Phosphatidyl-1D-myo-inositol 4-phosphate (R03361, EC 2.7.1.67). Catalysed by phosphatidylinositol 4-kinase type 2: PI4K2A (104983588), PI4K2B (104988563); phosphatidylinositol 4-kinase B: PI4KB (105001310).
* 1-Phosphatidyl-1D-myo-inositol 4-phosphate => 1-Phosphatidyl-D-myo-inositol 4,5-bisphosphate. ATP + 1-Phosphatidyl-1D-myo-inositol 4-phosphate <=> ADP + 1-Phosphatidyl-D-myo-inositol 4,5-bisphosphate (R03469, EC 2.7.1.68). Catalysed by 1-phosphatidylinositol-4-phosphate 5-kinase: PIP5K1C (104979665), PIP5K1A (105001312), PIP5K1B (105003476).
* 1-Phosphatidyl-D-myo-inositol 4,5-bisphosphate => D-myo-Inositol 1,4,5-trisphosphate + 1,2-Diacyl-sn-glycerol. 1-Phosphatidyl-D-myo-inositol 4,5-bisphosphate + H2O <=> D-myo-Inositol 1,4,5-trisphosphate + 1,2-Diacyl-sn-glycerol (R03435, EC 3.1.4.11). Catalysed by phosphatidylinositol phospholipase C, gamma-1: PLCG1; phosphatidylinositol phospholipase C, delta: PLCD3, PLCD1, PLCD4; phosphatidylinositol phospholipase C, beta: PLCB4, PLCB1, PLCB3, PLCB2; phosphatidylinositol phospholipase C, gamma-2: PLCG2; phosphatidylinositol phospholipase C, epsilon: PLCE1; phosphatidylinositol phospholipase C, zeta: PLCZ1.
* D-myo-Inositol 1,4,5-trisphosphate => 1D-myo-Inositol 1,4-bisphosphate. D-myo-Inositol 1,4,5-trisphosphate + H2O <=> 1D-myo-Inositol 1,4-bisphosphate + Orthophosphate (R03394, EC 3.1.3.56). Catalysed by inositol polyphosphate 5-phosphatase INPP5A: INPP5A (105002740).
* 1D-myo-Inositol 1,4-bisphosphate => myo-Inositol 4-phosphate. 1D-myo-Inositol 1,3,4-trisphosphate + H2O <=> D-myo-Inositol 3,4-bisphosphate + Orthophosphate (R03427, EC 3.1.3.57). Catalysed by inositol polyphosphate 1-phosphatase: INPP1 (105005044).
* myo-Inositol 4-phosphate => myo-Inositol. myo-Inositol 4-phosphate + H2O <=> myo-Inositol + Orthophosphate (R01186, EC 3.1.3.25). Catalysed by myo-inositol-1(or 4)-monophosphatase: IMPA1, IMPA2.
* D-myo-Inositol 1,4,5-trisphosphate => 1D-myo-Inositol 1,3,4,5-tetrakisphosphate. ATP + D-myo-Inositol 1,4,5-trisphosphate <=> ADP + 1D-myo-Inositol 1,3,4,5-tetrakisphosphate (R03433, EC 2.7.1.127). Catalysed by 1D-myo-inositol-triphosphate 3-kinase: ITPKA (104994431), ITPKC (104995459), ITPKB (104997904).
* 1D-myo-Inositol 1,3,4,5-tetrakisphosphate => 1D-myo-Inositol 1,3,4-trisphosphate. 1D-myo-Inositol 1,3,4,5-tetrakisphosphate + H2O <=> 1D-myo-Inositol 1,3,4-trisphosphate + Orthophosphate (R03430, EC 3.1.3.56). Catalysed by inositol polyphosphate 5-phosphatase INPP5A: INPP5A.
* 1D-myo-Inositol 1,3,4-trisphosphate => D-myo-Inositol 3,4-bisphosphate. 1D-myo-Inositol 1,4-bisphosphate + H2O <=> myo-Inositol 4-phosphate + Orthophosphate (R03393, EC 3.1.3.57). Catalysed by inositol polyphosphate 1-phosphatase: INPP1.
* 1D-myo-Inositol 1,3,4-trisphosphate => 1D-myo-Inositol 1,3,4,6-tetrakisphosphate. ATP + 1D-myo-Inositol 1,3,4-trisphosphate <=> ADP + 1D-myo-Inositol 1,3,4,6-tetrakisphosphate (R03429, EC 2.7.1.159). Catalysed by inositol-1,3,4-trisphosphate 5/6-kinase / inositol-tetrakisphosphate 1-kinase: ITPK1 (104985868).
* 1D-myo-Inositol 1,3,4,6-tetrakisphosphate => 1D-myo-Inositol 1,3,4,5,6-pentakisphosphate. ATP + 1D-myo-Inositol 1,3,4,6-tetrakisphosphate <=> ADP + 1D-myo-Inositol 1,3,4,5,6-pentakisphosphate (R03478, EC 2.7.1.140). Catalysed by inositol-polyphosphate multikinase: IPMK (104988354).
* 1D-myo-Inositol 1,3,4,5,6-pentakisphosphate => Phytic acid. Phytic acid + ADP <=> 1D-myo-Inositol 1,3,4,5,6-pentakisphosphate + ATP (R05202, EC 2.7.1.158). Catalysed by inositol-pentakisphosphate 2-kinase: IPPK (104985702).
* Phytic acid => 1-Diphosinositol pentakisphosphate. ATP + Phytic acid <=> ADP + 1-Diphosinositol pentakisphosphate (R05799, EC 2.7.4.24). Catalysed by inositol-hexakisphosphate/diphosphoinositol-pentakisphosphate 1-kinase: PPIP5K2 (104982556), PPIP5K1 (104985791).
* 1-Diphosinositol pentakisphosphate => 1D-myo-Inositol 1,5-bis(diphosphate) 2,3,4,6-tetrakisphosphate. ATP + 1-Diphosinositol pentakisphosphate <=> ADP + 1D-myo-Inositol 1,5-bis(diphosphate) 2,3,4,6-tetrakisphosphate (R10548, EC 2.7.4.21). Catalysed by inositol-hexakisphosphate 5-kinase: IP6K3 (104994910), IP6K1 (104997199), IP6K2 (104997233).
* Phytic acid => 5-PP-InsP5. ATP + Phytic acid <=> ADP + 5-PP-InsP5 (R09087, EC 2.7.4.21). Catalysed by inositol-hexakisphosphate 5-kinase: IP6K3, IP6K1, IP6K2.
* 5-PP-InsP5 => 1D-myo-Inositol 1,5-bis(diphosphate) 2,3,4,6-tetrakisphosphate. ATP + 5-PP-InsP5 <=> ADP + 1D-myo-Inositol 1,5-bis(diphosphate) 2,3,4,6-tetrakisphosphate (R08964, EC 2.7.4.24). Catalysed by inositol-hexakisphosphate/diphosphoinositol-pentakisphosphate 1-kinase: PPIP5K2, PPIP5K1.
* 1D-myo-Inositol 1,3,4-trisphosphate => D-myo-Inositol 1,3-bisphosphate. 1D-myo-Inositol 1,3,4-trisphosphate + H2O <=> D-myo-Inositol 1,3-bisphosphate + Orthophosphate (R10950, EC 3.1.3.66). Catalysed by inositol polyphosphate-4-phosphatase: INPP4A (104980974), INPP4B (104999209).
* D-myo-Inositol 1,3-bisphosphate => Inositol 1-phosphate. D-myo-Inositol 1,3-bisphosphate + H2O <=> Inositol 1-phosphate + Orthophosphate (R03330, EC 3.1.3.64). Catalysed by myotubularin: MTM1 (104982260).
* 1D-myo-Inositol 1,3,4,5-tetrakisphosphate => 1D-myo-Inositol 1,3,4,5,6-pentakisphosphate. ATP + 1D-myo-Inositol 1,3,4,5-tetrakisphosphate <=> ADP + 1D-myo-Inositol 1,3,4,5,6-pentakisphosphate (R10953, EC 2.7.1.151). Catalysed by inositol-polyphosphate multikinase: IPMK.
* D-myo-Inositol 1,4,5-trisphosphate => 1D-myo-Inositol 1,4,5,6-tetrakisphosphate. ATP + D-myo-Inositol 1,4,5-trisphosphate <=> ADP + 1D-myo-Inositol 1,4,5,6-tetrakisphosphate (R05800, EC 2.7.1.151). Catalysed by inositol-polyphosphate multikinase: IPMK.
* 1D-myo-Inositol 1,4,5,6-tetrakisphosphate => 1D-myo-Inositol 1,3,4,5,6-pentakisphosphate. ATP + 1D-myo-Inositol 1,4,5,6-tetrakisphosphate <=> ADP + 1D-myo-Inositol 1,3,4,5,6-pentakisphosphate (R05801, EC 2.7.1.151). Catalysed by inositol-polyphosphate multikinase: IPMK.
* 1-Phosphatidyl-D-myo-inositol 4,5-bisphosphate => 1-Phosphatidyl-1D-myo-inositol 4-phosphate. 1-Phosphatidyl-D-myo-inositol 4,5-bisphosphate + H2O <=> 1-Phosphatidyl-1D-myo-inositol 4-phosphate + Orthophosphate (R04404, EC 3.1.3.36). Catalysed by inositol polyphosphate 5-phosphatase INPP5B/F: INPP5B (105004948); inositol polyphosphate 5-phosphatase INPP5E: INPP5E (104987722); synaptojanin: SYNJ2 (104989244), SYNJ1 (105004629).
* 1-Phosphatidyl-1D-myo-inositol 4-phosphate => 1-Phosphatidyl-1D-myo-inositol 3,4-bisphosphate. ATP + 1-Phosphatidyl-1D-myo-inositol 4-phosphate <=> ADP + 1-Phosphatidyl-1D-myo-inositol 3,4-bisphosphate (R05795, EC 2.7.1.154). Catalysed by phosphatidylinositol-4-phosphate 3-kinase: PIK3C2A (104981436), PIK3C2B (104998868), PIK3C2G (105002211); phosphoinositide-3-kinase regulatory subunit alpha/beta/delta: 104992716, PIK3R3 (104994333), PIK3R1 (104998445).
* 1-Phosphatidyl-1D-myo-inositol 3,4-bisphosphate => 1-Phosphatidyl-1D-myo-inositol 3-phosphate. D-myo-Inositol 3,4-bisphosphate + H2O <=> 1D-myo-Inositol 3-phosphate + Orthophosphate (R04372, EC 3.1.3.66). Catalysed by inositol polyphosphate-4-phosphatase: INPP4A, INPP4B.
* 1-Phosphatidyl-1D-myo-inositol 3-phosphate => 1-Phosphatidyl-D-myo-inositol. 1-Phosphatidyl-1D-myo-inositol 3-phosphate + H2O <=> 1-Phosphatidyl-D-myo-inositol + Orthophosphate (R03363, EC 3.1.3.64, 3.1.3.67). Catalysed by myotubularin: MTM1; phosphatidylinositol-3,4,5-trisphosphate 3-phosphatase and dual-specificity protein phosphatase PTEN: PTEN (104987508).
* 1-Phosphatidyl-D-myo-inositol => 1-Phosphatidyl-1D-myo-inositol 3-phosphate. ATP + 1-Phosphatidyl-D-myo-inositol <=> ADP + 1-Phosphatidyl-1D-myo-inositol 3-phosphate (R03362, EC 2.7.1.137, 2.7.1.154). Catalysed by phosphatidylinositol 3-kinase: PIK3C3 (104993281); phosphatidylinositol-4-phosphate 3-kinase: PIK3C2A, PIK3C2B, PIK3C2G; phosphoinositide-3-kinase regulatory subunit alpha/beta/delta: 104992716, PIK3R3, PIK3R1.
* 1-Phosphatidyl-1D-myo-inositol 3-phosphate => 1-Phosphatidyl-1D-myo-inositol 3,5-bisphosphate. ATP + 1-Phosphatidyl-1D-myo-inositol 3-phosphate <=> ADP + 1-Phosphatidyl-1D-myo-inositol 3,5-bisphosphate (R05802, EC 2.7.1.150). Catalysed by 1-phosphatidylinositol-3-phosphate 5-kinase: PIKFYVE (105003713).
* 1-Phosphatidyl-1D-myo-inositol 3,5-bisphosphate => 1-Phosphatidyl-1D-myo-inositol 5-phosphate. 1-Phosphatidyl-1D-myo-inositol 3,5-bisphosphate + H2O <=> 1-Phosphatidyl-1D-myo-inositol 5-phosphate + Orthophosphate (R10928, EC 3.1.3.95). Catalysed by myotubularin: MTM1; myotubularin-related protein 1/2: MTMR1 (104982232), MTMR2 (105004498); myotubularin-related protein 3/4: MTMR3 (104980136), MTMR4 (105004103); myotubularin-related protein 6/7/8: MTMR6 (104996860), MTMR7 (105001961); myotubularin-related protein 14: MTMR14 (104990124).
* 1-Phosphatidyl-1D-myo-inositol 5-phosphate => 1-Phosphatidyl-D-myo-inositol 4,5-bisphosphate. ATP + 1-Phosphatidyl-1D-myo-inositol 5-phosphate <=> ADP + 1-Phosphatidyl-D-myo-inositol 4,5-bisphosphate (R05803, EC 2.7.1.149). Catalysed by 1-phosphatidylinositol-5-phosphate 4-kinase: PIP4K2C (104988126), PIP4K2B (104990819), PIP4K2A (105003092).
* 1-Phosphatidyl-D-myo-inositol 4,5-bisphosphate => Phosphatidylinositol-3,4,5-trisphosphate. ATP + 1-Phosphatidyl-D-myo-inositol 4,5-bisphosphate <=> ADP + Phosphatidylinositol-3,4,5-trisphosphate (R04545, EC 2.7.1.153). Catalysed by phosphatidylinositol-4,5-bisphosphate 3-kinase catalytic subunit alpha/beta/delta: PIK3CD (104996058), PIK3CA (104999978), PIK3CB (105001799); phosphoinositide-3-kinase regulatory subunit alpha/beta/delta: 104992716, PIK3R3, PIK3R1.
* Phosphatidylinositol-3,4,5-trisphosphate => 1-Phosphatidyl-D-myo-inositol 4,5-bisphosphate. Phosphatidylinositol-3,4,5-trisphosphate + H2O <=> 1-Phosphatidyl-D-myo-inositol 4,5-bisphosphate + Orthophosphate (R04513, EC 3.1.3.67). Catalysed by phosphatidylinositol-3,4,5-trisphosphate 3-phosphatase and dual-specificity protein phosphatase PTEN: PTEN.
* 1-Phosphatidyl-D-myo-inositol 4,5-bisphosphate => 1-Phosphatidyl-1D-myo-inositol 5-phosphate. 1-Phosphatidyl-D-myo-inositol 4,5-bisphosphate + H2O <=> 1-Phosphatidyl-1D-myo-inositol 5-phosphate + Orthophosphate (R08981, EC 3.1.3.78). Catalysed by phosphatidylinositol-4,5-bisphosphate 4-phosphatase: PIP4P1 (104988202), PIP4P2 (105004424).
* Phosphatidylinositol-3,4,5-trisphosphate => 1-Phosphatidyl-1D-myo-inositol 3,4-bisphosphate. Phosphatidylinositol-3,4,5-trisphosphate + H2O <=> 1-Phosphatidyl-1D-myo-inositol 3,4-bisphosphate + Orthophosphate (R09827, EC 3.1.3.36, 3.1.3.86). Catalysed by inositol polyphosphate 5-phosphatase INPP5B/F: INPP5B; phosphatidylinositol-3,4,5-trisphosphate 5-phosphatase 1: INPP5D (104989528); phosphatidylinositol-3,4,5-trisphosphate 5-phosphatase 2: INPPL1 (104995591); inositol polyphosphate 5-phosphatase INPP5E: INPP5E; synaptojanin: SYNJ2, SYNJ1.
* 1-Phosphatidyl-1D-myo-inositol 3,4-bisphosphate => 1-Phosphatidyl-1D-myo-inositol 4-phosphate. 1-Phosphatidyl-1D-myo-inositol 3,4-bisphosphate + H2O <=> 1-Phosphatidyl-1D-myo-inositol 4-phosphate + Orthophosphate (R06875, EC 3.1.3.64). Catalysed by myotubularin: MTM1.
* 1-Phosphatidyl-1D-myo-inositol 4-phosphate => 1,2-Diacyl-sn-glycerol + 1D-myo-Inositol 1,4-bisphosphate. 1-Phosphatidyl-1D-myo-inositol 4-phosphate + H2O <=> 1D-myo-Inositol 1,4-bisphosphate + 1,2-Diacyl-sn-glycerol (R10952, EC 3.1.4.11). Catalysed by phosphatidylinositol phospholipase C, gamma-1: PLCG1; phosphatidylinositol phospholipase C, delta: PLCD3, PLCD1, PLCD4; phosphatidylinositol phospholipase C, beta: PLCB4, PLCB1, PLCB3, PLCB2; phosphatidylinositol phospholipase C, gamma-2: PLCG2; phosphatidylinositol phospholipase C, epsilon: PLCE1; phosphatidylinositol phospholipase C, zeta: PLCZ1.
* 1-Phosphatidyl-1D-myo-inositol 4-phosphate => 1-Phosphatidyl-D-myo-inositol. 1-Phosphatidyl-1D-myo-inositol 4-phosphate + H2O <=> 1-Phosphatidyl-D-myo-inositol + Orthophosphate (R11680, EC 3.1.3.-). Catalysed by phosphatidylinositol 4-phosphatase: SACM1L (105004779); phosphatidylinositol 4-phosphatase: INPP5F (105002559).
* 1-Phosphatidyl-D-myo-inositol => 1-Phosphatidyl-1D-myo-inositol 5-phosphate. ATP + 1-Phosphatidyl-D-myo-inositol <=> ADP + 1-Phosphatidyl-1D-myo-inositol 5-phosphate (R10951, EC 2.7.1.150). Catalysed by 1-phosphatidylinositol-3-phosphate 5-kinase: PIKFYVE.

[Other genes on the map]
* CALML4 (104984663): calmodulin-like protein 4 isoform X1 [K02183]
* CALML5 (104985977): calmodulin-like protein 5 [K02183]
* CALML3 (104986156): calmodulin-like protein 3 [K02183]
* CALM2 (104987616): calmodulin [K02183]
* CALM1 (104992321): calmodulin [K02183]
* CALML6 (104996088): LOW QUALITY PROTEIN: calmodulin-like protein 6 [K02183]
* CALM3 (104997723): calmodulin [K02183]
* 104998408: calmodulin-alpha-like [K02183]
* PRKCA (105000525): protein kinase C alpha type [K02677; EC 2.7.11.13]
* ITPR1 (104991589): inositol 1,4,5-trisphosphate receptor type 1 [K04958]
* ITPR2 (105000232): inositol 1,4,5-trisphosphate receptor type 2 [K04959]
* ITPR3 (104995001): LOW QUALITY PROTEIN: inositol 1,4,5-trisphosphate receptor type 3 [K04960]
* BPNT2 (104987884): inositol monophosphatase 3 [K15759; EC 3.1.3.7]
* PRKCB (104986737): protein kinase C beta type [K19662; EC 2.7.11.13]
* PRKCG (105000236): protein kinase C gamma type [K19663; EC 2.7.11.13]
